A KEGG organism pathway
Organism: Nilaparvata lugens (brown planthopper) (Eukaryotes > Animals > Insects > other Insecta)
Projected from a reference pathway through KEGG orthologs, so not all of it need apply to this organism.

[Genes]
- E(z) (111049820): histone-lysine N-methyltransferase E(z) isoform X1 [K11430; EC 2.1.1.356]
- escl (111062456): polycomb protein eed-like [K11462]
- Su(z)12 (111048397): polycomb protein suz12-B [K11463]
- Caf1-55 (111047479): chromatin assembly factor 1 p55 subunit [K10752]
- 111049761: uncharacterized protein LOC111049761 [K11485]
- 120348945: LOW QUALITY PROTEIN: metal-response element-binding transcription factor 2-like [K11485]
- 120355225: metal-response element-binding transcription factor 2-like [K11485]
- 111055220: zinc finger protein jing homolog isoform X1 [K17452]
- Jarid2 (111052838): uncharacterized protein LOC111052838 [K11478]
- 120353971: ubiquitin carboxyl-terminal hydrolase calypso-like [K08588; EC 3.4.19.12]
- 111058754: ubiquitin carboxyl-terminal hydrolase calypso [K08588; EC 3.4.19.12]
- 111053053: polycomb protein Asx isoform X1 [K11471]
- sxc (111046381): UDP-N-acetylglucosamine--peptide N-acetylglucosaminyltransferase 110 kDa subunit [K09667; EC 2.4.1.255]
- 120348736: host cell factor 1-like [K14966]
- 111055362: host cell factor 1-like isoform X1 [K14966]
- 111045840: host cell factor 1 [K14966]
- 111054687: transcriptional repressor protein YY1 [K09201]
- 111055270: putative mediator of RNA polymerase II transcription subunit 26 isoform X1 [K23219]
- FoxK (111044105): LOW QUALITY PROTEIN: forkhead box protein K1 [K09404]
- Sce (111056892): E3 ubiquitin-protein ligase RING1 [K10695; EC 2.3.2.27]
- 111045222: protein suppressor 2 of zeste [K11459]
- 111059463: LOW QUALITY PROTEIN: uncharacterized protein DDB_G0283697-like [K11459]
- Pc (111056345): polycomb group protein Pc isoform X1 [K11453]
- 111044428: polyhomeotic-proximal chromatin protein-like isoform X1 [K11456]
- Scm (111062445): LOW QUALITY PROTEIN: polycomb protein SCMH1 [K11461]
- 111057398: polycomb protein Sfmbt isoform X1 [K26269]
- 111058275: LOW QUALITY PROTEIN: aurora kinase C [K11479; EC 2.7.11.1]
- 111048380: aurora kinase C [K11479; EC 2.7.11.1]
- eff (111046676): ubiquitin-conjugating enzyme E2-17 kDa [K06689; EC 2.3.2.23]
- Usp16-45 (111060735): ubiquitin carboxyl-terminal hydrolase 16 [K11844; EC 3.4.19.12]
- RYBP (111043547): YY1-associated factor 2 isoform X1 [K11468]
- Kdm2 (111046140): jmjC domain-containing histone demethylation protein 1 isoform X2 [K10276; EC 1.14.11.27]
- 111047214: jmjC domain-containing histone demethylation protein 1-like [K10276; EC 1.14.11.27]
- SkpA (111056797): S-phase kinase-associated protein 1 [K03094]
- Usp7 (111048289): ubiquitin carboxyl-terminal hydrolase 7 isoform X1 [K11838; EC 3.4.19.12]
- l(3)73Ah (111053460): polycomb group RING finger protein 3 [K11488]
- CkIIbeta (111054015): casein kinase II subunit beta isoform X1 [K03115]
- wap (111050171): DDB1- and CUL4-associated factor 7 [K11805]
- 111059425: testis-expressed protein 10 [K14827]
- 111053021: CREB-binding protein isoform X1 [K04498; EC 2.3.1.48]
- 111054230: histone acetyltransferase p300 isoform X1 [K04498; EC 2.3.1.48]
- Dp (111055256): transcription factor Dp-1 [K04683]
- Max (111054788): protein max isoform X1 [K04453]
- 120353335: lethal(3)malignant brain tumor-like protein 3 [K24387]
- 111054987: uncharacterized protein LOC111054987 isoform X1 [K24387]
- wds (111054045): WD repeat-containing protein 5 [K14963]
- 111048026: protein will die slowly [K14963]
- 111055806: histone deacetylase HDAC1 [K06067; EC 3.5.1.98]

The pathway described above: Polycomb repressive complex - Nilaparvata lugens (brown planthopper)
KEGG pathway nlu03083
Class: Genetic Information Processing > Chromosome
